One subsystem of Dekkera_bruxellensis (Yeast-Species-GEMs, models), a genome-scale metabolic model of Brettanomyces bruxellensis: 530 reactions and 242 genes (part 4 of 4).

409. cholinephosphotransferase (1-16:1, 2-16:1), ER membrane, EC 2.7.8.1, 2.7.8.2
   diglyceride (1-16:1, 2-16:1) + CDP-choline => H+ + CMP + phosphatidylcholine (1-16:1, 2-16:1)  (endoplasmic reticulum membrane)
   Genes: A0A3F2Y2V4_DEKBR

410. 1-acyl-sn-glycerol-3-phosphate acyltransferase (1-16:1, 2-18:1), ER membrane, EC 2.3.1.23, 2.3.1.51
   oleoyl-CoA + 1-acyl-sn-glycerol 3-phosphate (16:1) => CoA + phosphatidate (1-16:1, 2-18:1)  (endoplasmic reticulum membrane)
   Genes: A0A3F2Y2U2_DEKBR or A0A3F2Y3G0_DEKBR

411. PA phosphatase (1-16:1, 2-18:1), ER membrane, EC 3.1.3.4
   H2O + phosphatidate (1-16:1, 2-18:1) => phosphate + diglyceride (1-16:1, 2-18:1)  (endoplasmic reticulum membrane)
   Genes: A0A3F2Y8J8_DEKBR

412. DAG kinase (1-16:1, 2-18:1), ER membrane, EC 2.7.1.174
   diglyceride (1-16:1, 2-18:1) + CTP => H+ + phosphatidate (1-16:1, 2-18:1) + CDP  (endoplasmic reticulum membrane)
   Genes: A0A3F2Y3Q0_DEKBR

413. ethanolaminephosphotransferase (1-16:1, 2-18:1), ER membrane, EC 2.7.8.1, 2.7.8.2
   diglyceride (1-16:1, 2-18:1) + CDP-ethanolamine => H+ + CMP + phosphatidylethanolamine (1-16:1, 2-18:1)  (endoplasmic reticulum membrane)
   Genes: A0A3F2Y2V4_DEKBR

414. PE methyltransferase (1-16:1, 2-18:1), ER membrane, EC 2.1.1.17, 2.1.1.71
   S-adenosyl-L-methionine + phosphatidylethanolamine (1-16:1, 2-18:1) => H+ + S-adenosyl-L-homocysteine + phosphatidyl-N-methylethanolamine (1-16:1, 2-18:1)  (endoplasmic reticulum membrane)
   Genes: A0A3F2Y760_DEKBR

415. phosphatidyl-N-methylethanolamine methyltransferase (1-16:1, 2-18:1), ER membrane, EC 2.1.1.17, 2.1.1.71
   S-adenosyl-L-methionine + phosphatidyl-N-methylethanolamine (1-16:1, 2-18:1) => H+ + S-adenosyl-L-homocysteine + phosphatidyl-N,N-dimethylethanolamine (1-16:1, 2-18:1)  (endoplasmic reticulum membrane)
   Genes: A0A3F2Y760_DEKBR

416. phosphatidyl-N,N-dimethylethanolamine methyltransferase (1-16:1, 2-18:1), ER membrane, EC 2.1.1.17, 2.1.1.71
   S-adenosyl-L-methionine + phosphatidyl-N,N-dimethylethanolamine (1-16:1, 2-18:1) => H+ + S-adenosyl-L-homocysteine + phosphatidylcholine (1-16:1, 2-18:1)  (endoplasmic reticulum membrane)
   Genes: A0A3F2Y760_DEKBR

417. cholinephosphotransferase (1-16:1, 2-18:1), ER membrane, EC 2.7.8.1, 2.7.8.2
   diglyceride (1-16:1, 2-18:1) + CDP-choline => H+ + CMP + phosphatidylcholine (1-16:1, 2-18:1)  (endoplasmic reticulum membrane)
   Genes: A0A3F2Y2V4_DEKBR

418. glycerol-3-phosphate acyltransferase (18:1), ER membrane, EC 2.3.1.15, 2.3.1.42
   oleoyl-CoA + glycerol 3-phosphate => CoA + 1-acyl-sn-glycerol 3-phosphate (18:1)  (endoplasmic reticulum membrane)
   Genes: A0A3F2XYC1_DEKBR or A0A3F2Y4Q2_DEKBR

419. 1-acyl-sn-glycerol-3-phosphate acyltransferase (1-18:1, 2-16:1), ER membrane, EC 2.3.1.23, 2.3.1.51
   palmitoleoyl-CoA(4-) + 1-acyl-sn-glycerol 3-phosphate (18:1) => CoA + phosphatidate (1-18:1, 2-16:1)  (endoplasmic reticulum membrane)
   Genes: A0A3F2Y3G0_DEKBR

420. PA phosphatase (1-18:1, 2-16:1), ER membrane, EC 3.1.3.4
   H2O + phosphatidate (1-18:1, 2-16:1) => phosphate + diglyceride (1-18:1, 2-16:1)  (endoplasmic reticulum membrane)
   Genes: A0A3F2Y8J8_DEKBR

421. DAG kinase (1-18:1, 2-16:1), ER membrane, EC 2.7.1.174
   diglyceride (1-18:1, 2-16:1) + CTP => H+ + phosphatidate (1-18:1, 2-16:1) + CDP  (endoplasmic reticulum membrane)
   Genes: A0A3F2Y3Q0_DEKBR

422. ethanolaminephosphotransferase (1-18:1, 2-16:1), ER membrane, EC 2.7.8.1, 2.7.8.2
   diglyceride (1-18:1, 2-16:1) + CDP-ethanolamine => H+ + CMP + phosphatidylethanolamine (1-18:1, 2-16:1)  (endoplasmic reticulum membrane)
   Genes: A0A3F2Y2V4_DEKBR

423. PE methyltransferase (1-18:1, 2-16:1), ER membrane, EC 2.1.1.17, 2.1.1.71
   S-adenosyl-L-methionine + phosphatidylethanolamine (1-18:1, 2-16:1) => H+ + S-adenosyl-L-homocysteine + phosphatidyl-N-methylethanolamine (1-18:1, 2-16:1)  (endoplasmic reticulum membrane)
   Genes: A0A3F2Y760_DEKBR

424. phosphatidyl-N-methylethanolamine methyltransferase (1-18:1, 2-16:1), ER membrane, EC 2.1.1.17, 2.1.1.71
   S-adenosyl-L-methionine + phosphatidyl-N-methylethanolamine (1-18:1, 2-16:1) => H+ + S-adenosyl-L-homocysteine + phosphatidyl-N,N-dimethylethanolamine (1-18:1, 2-16:1)  (endoplasmic reticulum membrane)
   Genes: A0A3F2Y760_DEKBR

425. phosphatidyl-N,N-dimethylethanolamine methyltransferase (1-18:1, 2-16:1), ER membrane, EC 2.1.1.17, 2.1.1.71
   S-adenosyl-L-methionine + phosphatidyl-N,N-dimethylethanolamine (1-18:1, 2-16:1) => H+ + S-adenosyl-L-homocysteine + phosphatidylcholine (1-18:1, 2-16:1)  (endoplasmic reticulum membrane)
   Genes: A0A3F2Y760_DEKBR

426. cholinephosphotransferase (1-18:1, 2-16:1), ER membrane, EC 2.7.8.1, 2.7.8.2
   diglyceride (1-18:1, 2-16:1) + CDP-choline => H+ + CMP + phosphatidylcholine (1-18:1, 2-16:1)  (endoplasmic reticulum membrane)
   Genes: A0A3F2Y2V4_DEKBR

427. 1-acyl-sn-glycerol-3-phosphate acyltransferase (1-18:1, 2-18:1), ER membrane, EC 2.3.1.23, 2.3.1.51
   oleoyl-CoA + 1-acyl-sn-glycerol 3-phosphate (18:1) => CoA + phosphatidate (1-18:1, 2-18:1)  (endoplasmic reticulum membrane)
   Genes: A0A3F2Y2U2_DEKBR or A0A3F2Y3G0_DEKBR

428. PA phosphatase (1-18:1, 2-18:1), ER membrane, EC 3.1.3.4
   H2O + phosphatidate (1-18:1, 2-18:1) => phosphate + diglyceride (1-18:1, 2-18:1)  (endoplasmic reticulum membrane)
   Genes: A0A3F2Y8J8_DEKBR

429. DAG kinase (1-18:1, 2-18:1), ER membrane, EC 2.7.1.174
   diglyceride (1-18:1, 2-18:1) + CTP => H+ + phosphatidate (1-18:1, 2-18:1) + CDP  (endoplasmic reticulum membrane)
   Genes: A0A3F2Y3Q0_DEKBR

430. ethanolaminephosphotransferase (1-18:1, 2-18:1), ER membrane, EC 2.7.8.1, 2.7.8.2
   diglyceride (1-18:1, 2-18:1) + CDP-ethanolamine => H+ + CMP + phosphatidylethanolamine (1-18:1, 2-18:1)  (endoplasmic reticulum membrane)
   Genes: A0A3F2Y2V4_DEKBR

431. PE methyltransferase (1-18:1, 2-18:1), ER membrane, EC 2.1.1.17, 2.1.1.71
   S-adenosyl-L-methionine + phosphatidylethanolamine (1-18:1, 2-18:1) => H+ + S-adenosyl-L-homocysteine + phosphatidyl-N-methylethanolamine (1-18:1, 2-18:1)  (endoplasmic reticulum membrane)
   Genes: A0A3F2Y760_DEKBR

432. phosphatidyl-N-methylethanolamine methyltransferase (1-18:1, 2-18:1), ER membrane, EC 2.1.1.17, 2.1.1.71
   S-adenosyl-L-methionine + phosphatidyl-N-methylethanolamine (1-18:1, 2-18:1) => H+ + S-adenosyl-L-homocysteine + phosphatidyl-N,N-dimethylethanolamine (1-18:1, 2-18:1)  (endoplasmic reticulum membrane)
   Genes: A0A3F2Y760_DEKBR

433. phosphatidyl-N,N-dimethylethanolamine methyltransferase (1-18:1, 2-18:1), ER membrane, EC 2.1.1.17, 2.1.1.71
   S-adenosyl-L-methionine + phosphatidyl-N,N-dimethylethanolamine (1-18:1, 2-18:1) => H+ + S-adenosyl-L-homocysteine + phosphatidylcholine (1-18:1, 2-18:1)  (endoplasmic reticulum membrane)
   Genes: A0A3F2Y760_DEKBR

434. cholinephosphotransferase (1-18:1, 2-18:1), ER membrane, EC 2.7.8.1, 2.7.8.2
   diglyceride (1-18:1, 2-18:1) + CDP-choline => H+ + CMP + phosphatidylcholine (1-18:1, 2-18:1)  (endoplasmic reticulum membrane)
   Genes: A0A3F2Y2V4_DEKBR

435. dihydroxyacetone phosphate acyltransferase (16:1), ER membrane, EC 2.3.1.15, 2.3.1.42
   palmitoleoyl-CoA(4-) + dihydroxyacetone phosphate => CoA + acylglycerone phosphate (16:1)  (endoplasmic reticulum membrane)
   Genes: A0A3F2XYC1_DEKBR or A0A3F2Y4Q2_DEKBR

436. dihydroxyacetone phosphate acyltransferase (18:1), ER membrane, EC 2.3.1.15, 2.3.1.42
   oleoyl-CoA + dihydroxyacetone phosphate => CoA + acylglycerone phosphate (18:1)  (endoplasmic reticulum membrane)
   Genes: A0A3F2XYC1_DEKBR or A0A3F2Y4Q2_DEKBR

437. glycerol-3-phosphate acyltransferase (16:0), lipid particle, EC 2.3.1.15, 2.3.1.42
   glycerol 3-phosphate + palmitoyl-CoA => CoA + 1-acyl-sn-glycerol 3-phosphate (16:0)  (lipid particle)
   Genes: A0A3F2XYC1_DEKBR or A0A3F2Y4Q2_DEKBR

438. 1-acyl-sn-glycerol-3-phosphate acyltransferase (1-16:0, 2-18:1), lipid particle, EC 2.3.1.51, 3.1.1.3
   oleoyl-CoA + 1-acyl-sn-glycerol 3-phosphate (16:0) => CoA + phosphatidate (1-16:0, 2-18:1)  (lipid particle)
   Genes: A0A3F2Y2U2_DEKBR

439. glycerol-3-phosphate acyltransferase (16:1), lipid particle, EC 2.3.1.15, 2.3.1.42
   glycerol 3-phosphate + palmitoleoyl-CoA(4-) => CoA + 1-acyl-sn-glycerol 3-phosphate (16:1)  (lipid particle)
   Genes: A0A3F2XYC1_DEKBR or A0A3F2Y4Q2_DEKBR

440. 1-acyl-sn-glycerol-3-phosphate acyltransferase (1-16:1, 2-18:1), lipid particle, EC 2.3.1.51, 3.1.1.3
   oleoyl-CoA + 1-acyl-sn-glycerol 3-phosphate (16:1) => CoA + phosphatidate (1-16:1, 2-18:1)  (lipid particle)
   Genes: A0A3F2Y2U2_DEKBR

441. glycerol-3-phosphate acyltransferase (18:0), lipid particle, EC 2.3.1.15, 2.3.1.42
   glycerol 3-phosphate + stearoyl-CoA => CoA + 1-acyl-sn-glycerol 3-phosphate (18:0)  (lipid particle)
   Genes: A0A3F2XYC1_DEKBR or A0A3F2Y4Q2_DEKBR

442. 1-acyl-sn-glycerol-3-phosphate acyltransferase (1-18:0, 2-18:1), lipid particle, EC 2.3.1.51, 3.1.1.3
   oleoyl-CoA + 1-acyl-sn-glycerol 3-phosphate (18:0) => CoA + phosphatidate (1-18:0, 2-18:1)  (lipid particle)
   Genes: A0A3F2Y2U2_DEKBR

443. glycerol-3-phosphate acyltransferase (18:1), lipid particle, EC 2.3.1.15, 2.3.1.42
   glycerol 3-phosphate + oleoyl-CoA => CoA + 1-acyl-sn-glycerol 3-phosphate (18:1)  (lipid particle)
   Genes: A0A3F2XYC1_DEKBR or A0A3F2Y4Q2_DEKBR

444. 1-acyl-sn-glycerol-3-phosphate acyltransferase (1-18:1, 2-18:1), lipid particle, EC 2.3.1.51, 3.1.1.3
   oleoyl-CoA + 1-acyl-sn-glycerol 3-phosphate (18:1) => CoA + phosphatidate (1-18:1, 2-18:1)  (lipid particle)
   Genes: A0A3F2Y2U2_DEKBR

445. dihydroxyacetone phosphate acyltransferase (16:0), lipid particle, EC 2.3.1.15, 2.3.1.42
   dihydroxyacetone phosphate + palmitoyl-CoA => CoA + acylglycerone phosphate (16:0)  (lipid particle)
   Genes: A0A3F2XYC1_DEKBR or A0A3F2Y4Q2_DEKBR

446. dihydroxyacetone phosphate acyltransferase (16:1), lipid particle, EC 2.3.1.15, 2.3.1.42
   dihydroxyacetone phosphate + palmitoleoyl-CoA(4-) => CoA + acylglycerone phosphate (16:1)  (lipid particle)
   Genes: A0A3F2XYC1_DEKBR or A0A3F2Y4Q2_DEKBR

447. dihydroxyacetone phosphate acyltransferase (18:0), lipid particle, EC 2.3.1.15, 2.3.1.42
   dihydroxyacetone phosphate + stearoyl-CoA => CoA + acylglycerone phosphate (18:0)  (lipid particle)
   Genes: A0A3F2XYC1_DEKBR or A0A3F2Y4Q2_DEKBR

448. dihydroxyacetone phosphate acyltransferase (18:1), lipid particle, EC 2.3.1.15, 2.3.1.42
   dihydroxyacetone phosphate + oleoyl-CoA => CoA + acylglycerone phosphate (18:1)  (lipid particle)
   Genes: A0A3F2XYC1_DEKBR or A0A3F2Y4Q2_DEKBR

449. PS synthase (1-16:0, 2-16:1), ER membrane, EC 2.7.8.8
   CDP-diacylglycerol (1-16:0, 2-16:1) + L-serine => H+ + CMP + phosphatidyl-L-serine (1-16:0, 2-16:1)  (endoplasmic reticulum membrane)
   Genes: A0A3F2Y3X3_DEKBR

450. PS synthase (1-16:1, 2-16:1), ER membrane, EC 2.7.8.8
   CDP-diacylglycerol (1-16:1, 2-16:1) + L-serine => H+ + CMP + phosphatidyl-L-serine (1-16:1, 2-16:1)  (endoplasmic reticulum membrane)
   Genes: A0A3F2Y3X3_DEKBR

451. PS synthase (1-18:0, 2-16:1), ER membrane, EC 2.7.8.8
   CDP-diacylglycerol (1-18:0, 2-16:1) + L-serine => H+ + CMP + phosphatidyl-L-serine (1-18:0, 2-16:1)  (endoplasmic reticulum membrane)
   Genes: A0A3F2Y3X3_DEKBR

452. PS synthase (1-18:1, 2-16:1), ER membrane, EC 2.7.8.8
   CDP-diacylglycerol (1-18:1, 2-16:1) + L-serine => H+ + CMP + phosphatidyl-L-serine (1-18:1, 2-16:1)  (endoplasmic reticulum membrane)
   Genes: A0A3F2Y3X3_DEKBR

453. PS synthase (1-16:0, 2-18:1), ER membrane, EC 2.7.8.8
   CDP-diacylglycerol (1-16:0, 2-18:1) + L-serine => H+ + CMP + phosphatidyl-L-serine (1-16:0, 2-18:1)  (endoplasmic reticulum membrane)
   Genes: A0A3F2Y3X3_DEKBR

454. PS synthase (1-16:1, 2-18:1), ER membrane, EC 2.7.8.8
   CDP-diacylglycerol (1-16:1, 2-18:1) + L-serine => H+ + CMP + phosphatidyl-L-serine (1-16:1, 2-18:1)  (endoplasmic reticulum membrane)
   Genes: A0A3F2Y3X3_DEKBR

455. PS synthase (1-18:0, 2-18:1), ER membrane, EC 2.7.8.8
   CDP-diacylglycerol (1-18:0, 2-18:1) + L-serine => H+ + CMP + phosphatidyl-L-serine (1-18:0, 2-18:1)  (endoplasmic reticulum membrane)
   Genes: A0A3F2Y3X3_DEKBR

456. PS synthase (1-18:1, 2-18:1), ER membrane, EC 2.7.8.8
   CDP-diacylglycerol (1-18:1, 2-18:1) + L-serine => H+ + CMP + phosphatidyl-L-serine (1-18:1, 2-18:1)  (endoplasmic reticulum membrane)
   Genes: A0A3F2Y3X3_DEKBR

457. PS decarboxylase (1-16:0, 2-16:1), mitochondrial membrane, EC 4.1.1.65
   H+ + phosphatidyl-L-serine (1-16:0, 2-16:1) => CO2 + phosphatidylethanolamine (1-16:0, 2-16:1)  (mitochondrial membrane)
   Genes: A0A3F2XXY5_DEKBR

458. PS decarboxylase (1-16:1, 2-16:1), mitochondrial membrane, EC 4.1.1.65
   H+ + phosphatidyl-L-serine (1-16:1, 2-16:1) => CO2 + phosphatidylethanolamine (1-16:1, 2-16:1)  (mitochondrial membrane)
   Genes: A0A3F2XXY5_DEKBR

459. PS decarboxylase (1-18:0, 2-16:1), mitochondrial membrane, EC 4.1.1.65
   H+ + phosphatidyl-L-serine (1-18:0, 2-16:1) => CO2 + phosphatidylethanolamine (1-18:0, 2-16:1)  (mitochondrial membrane)
   Genes: A0A3F2XXY5_DEKBR

460. PS decarboxylase (1-18:1, 2-16:1), mitochondrial membrane, EC 4.1.1.65
   H+ + phosphatidyl-L-serine (1-18:1, 2-16:1) => CO2 + phosphatidylethanolamine (1-18:1, 2-16:1)  (mitochondrial membrane)
   Genes: A0A3F2XXY5_DEKBR

461. PS decarboxylase (1-16:0, 2-18:1), mitochondrial membrane, EC 4.1.1.65
   H+ + phosphatidyl-L-serine (1-16:0, 2-18:1) => CO2 + phosphatidylethanolamine (1-16:0, 2-18:1)  (mitochondrial membrane)
   Genes: A0A3F2XXY5_DEKBR

462. PS decarboxylase (1-16:1, 2-18:1), mitochondrial membrane, EC 4.1.1.65
   H+ + phosphatidyl-L-serine (1-16:1, 2-18:1) => CO2 + phosphatidylethanolamine (1-16:1, 2-18:1)  (mitochondrial membrane)
   Genes: A0A3F2XXY5_DEKBR

463. PS decarboxylase (1-18:0, 2-18:1), mitochondrial membrane, EC 4.1.1.65
   H+ + phosphatidyl-L-serine (1-18:0, 2-18:1) => CO2 + phosphatidylethanolamine (1-18:0, 2-18:1)  (mitochondrial membrane)
   Genes: A0A3F2XXY5_DEKBR

464. PS decarboxylase (1-18:1, 2-18:1), mitochondrial membrane, EC 4.1.1.65
   H+ + phosphatidyl-L-serine (1-18:1, 2-18:1) => CO2 + phosphatidylethanolamine (1-18:1, 2-18:1)  (mitochondrial membrane)
   Genes: A0A3F2XXY5_DEKBR

465. PC phospholipase D (1-16:0, 2-16:1), cell envelope, EC 3.1.4.4
   phosphatidylcholine (1-16:0, 2-16:1) + H2O => choline + H+ + phosphatidate (1-16:0, 2-16:1)  (cell envelope)
   Genes: Dekkera_bruxellensis@Seq_5304

466. PC phospholipase D (1-16:1, 2-16:1), cell envelope, EC 3.1.4.4
   H2O + phosphatidylcholine (1-16:1, 2-16:1) => choline + H+ + phosphatidate (1-16:1, 2-16:1)  (cell envelope)
   Genes: Dekkera_bruxellensis@Seq_5304

467. PC phospholipase D (1-18:0, 2-16:1), cell envelope, EC 3.1.4.4
   H2O + phosphatidylcholine (1-18:0, 2-16:1) => choline + H+ + phosphatidate (1-18:0, 2-16:1)  (cell envelope)
   Genes: Dekkera_bruxellensis@Seq_5304

468. PC phospholipase D (1-18:1, 2-16:1), cell envelope, EC 3.1.4.4
   H2O + phosphatidylcholine (1-18:1, 2-16:1) => choline + H+ + phosphatidate (1-18:1, 2-16:1)  (cell envelope)
   Genes: Dekkera_bruxellensis@Seq_5304

469. PC phospholipase D (1-16:0, 2-18:1), cell envelope, EC 3.1.4.4
   H2O + phosphatidylcholine (1-16:0, 2-18:1) => choline + H+ + phosphatidate (1-16:0, 2-18:1)  (cell envelope)
   Genes: Dekkera_bruxellensis@Seq_5304

470. PC phospholipase D (1-16:1, 2-18:1), cell envelope, EC 3.1.4.4
   H2O + phosphatidylcholine (1-16:1, 2-18:1) => choline + H+ + phosphatidate (1-16:1, 2-18:1)  (cell envelope)
   Genes: Dekkera_bruxellensis@Seq_5304

471. PC phospholipase D (1-18:0, 2-18:1), cell envelope, EC 3.1.4.4
   H2O + phosphatidylcholine (1-18:0, 2-18:1) => choline + H+ + phosphatidate (1-18:0, 2-18:1)  (cell envelope)
   Genes: Dekkera_bruxellensis@Seq_5304

472. PC phospholipase D (1-18:1, 2-18:1), cell envelope, EC 3.1.4.4
   H2O + phosphatidylcholine (1-18:1, 2-18:1) => choline + H+ + phosphatidate (1-18:1, 2-18:1)  (cell envelope)
   Genes: Dekkera_bruxellensis@Seq_5304

473. DGPP phosphatase (1-16:0, 2-16:1), vacuolar membrane, EC 3.1.3.4, 3.1.3.81
   H2O + 1,2-diacylglycerol 3-diphosphate (1-16:0, 2-16:1) => phosphatidate (1-16:0, 2-16:1) + phosphate + H+  (vacuolar membrane)
   Genes: A0A3F2YA23_DEKBR

474. PA phosphatase (1-16:0, 2-16:1), vacuolar membrane, EC 3.1.3.4, 3.1.3.81
   phosphatidate (1-16:0, 2-16:1) + H2O => phosphate + diglyceride (1-16:0, 2-16:1)  (vacuolar membrane)
   Genes: A0A3F2YA23_DEKBR

475. DGPP phosphatase (1-16:1, 2-16:1), vacuolar membrane, EC 3.1.3.4, 3.1.3.81
   H2O + 1,2-diacylglycerol 3-diphosphate (1-16:1, 2-16:1) => phosphate + phosphatidate (1-16:1, 2-16:1) + H+  (vacuolar membrane)
   Genes: A0A3F2YA23_DEKBR

476. PA phosphatase (1-16:1, 2-16:1), vacuolar membrane, EC 3.1.3.4, 3.1.3.81
   H2O + phosphatidate (1-16:1, 2-16:1) => phosphate + diglyceride (1-16:1, 2-16:1)  (vacuolar membrane)
   Genes: A0A3F2YA23_DEKBR

477. DGPP phosphatase (1-18:0, 2-16:1), vacuolar membrane, EC 3.1.3.4, 3.1.3.81
   H2O + 1,2-diacylglycerol 3-diphosphate (1-18:0, 2-16:1) => phosphate + phosphatidate (1-18:0, 2-16:1) + H+  (vacuolar membrane)
   Genes: A0A3F2YA23_DEKBR

478. PA phosphatase (1-18:0, 2-16:1), vacuolar membrane, EC 3.1.3.4, 3.1.3.81
   H2O + phosphatidate (1-18:0, 2-16:1) => phosphate + diglyceride (1-18:0, 2-16:1)  (vacuolar membrane)
   Genes: A0A3F2YA23_DEKBR

479. DGPP phosphatase (1-18:1, 2-16:1), vacuolar membrane, EC 3.1.3.4, 3.1.3.81
   H2O + 1,2-diacylglycerol 3-diphosphate (1-18:1, 2-16:1) => phosphate + phosphatidate (1-18:1, 2-16:1) + H+  (vacuolar membrane)
   Genes: A0A3F2YA23_DEKBR

480. PA phosphatase (1-18:1, 2-16:1), vacuolar membrane, EC 3.1.3.4, 3.1.3.81
   H2O + phosphatidate (1-18:1, 2-16:1) => phosphate + diglyceride (1-18:1, 2-16:1)  (vacuolar membrane)
   Genes: A0A3F2YA23_DEKBR

481. DGPP phosphatase (1-16:0, 2-18:1), vacuolar membrane, EC 3.1.3.4, 3.1.3.81
   H2O + 1,2-diacylglycerol 3-diphosphate (1-16:0, 2-18:1) => phosphate + phosphatidate (1-16:0, 2-18:1) + H+  (vacuolar membrane)
   Genes: A0A3F2YA23_DEKBR

482. PA phosphatase (1-16:0, 2-18:1), vacuolar membrane, EC 3.1.3.4, 3.1.3.81
   H2O + phosphatidate (1-16:0, 2-18:1) => phosphate + diglyceride (1-16:0, 2-18:1)  (vacuolar membrane)
   Genes: A0A3F2YA23_DEKBR

483. DGPP phosphatase (1-16:1, 2-18:1), vacuolar membrane, EC 3.1.3.4, 3.1.3.81
   H2O + 1,2-diacylglycerol 3-diphosphate (1-16:1, 2-18:1) => phosphate + phosphatidate (1-16:1, 2-18:1) + H+  (vacuolar membrane)
   Genes: A0A3F2YA23_DEKBR

484. PA phosphatase (1-16:1, 2-18:1), vacuolar membrane, EC 3.1.3.4, 3.1.3.81
   H2O + phosphatidate (1-16:1, 2-18:1) => phosphate + diglyceride (1-16:1, 2-18:1)  (vacuolar membrane)
   Genes: A0A3F2YA23_DEKBR

485. DGPP phosphatase (1-18:0, 2-18:1), vacuolar membrane, EC 3.1.3.4, 3.1.3.81
   H2O + 1,2-diacylglycerol 3-diphosphate (1-18:0, 2-18:1) => phosphate + phosphatidate (1-18:0, 2-18:1) + H+  (vacuolar membrane)
   Genes: A0A3F2YA23_DEKBR

486. PA phosphatase (1-18:0, 2-18:1), vacuolar membrane, EC 3.1.3.4, 3.1.3.81
   H2O + phosphatidate (1-18:0, 2-18:1) => phosphate + diglyceride (1-18:0, 2-18:1)  (vacuolar membrane)
   Genes: A0A3F2YA23_DEKBR

487. DGPP phosphatase (1-18:1, 2-18:1), vacuolar membrane, EC 3.1.3.4, 3.1.3.81
   H2O + 1,2-diacylglycerol 3-diphosphate (1-18:1, 2-18:1) => phosphate + phosphatidate (1-18:1, 2-18:1) + H+  (vacuolar membrane)
   Genes: A0A3F2YA23_DEKBR

488. PA phosphatase (1-18:1, 2-18:1), vacuolar membrane, EC 3.1.3.4, 3.1.3.81
   H2O + phosphatidate (1-18:1, 2-18:1) => phosphate + diglyceride (1-18:1, 2-18:1)  (vacuolar membrane)
   Genes: A0A3F2YA23_DEKBR

489. lysoPA phosphatase (16:0), vacuolar membrane, EC 3.1.3.4, 3.1.3.81
   H2O + 1-acyl-sn-glycerol 3-phosphate (16:0) => phosphate + 1-monoglyceride (16:0)  (vacuolar membrane)
   Genes: A0A3F2YA23_DEKBR

490. lysoPA phosphatase (16:1), vacuolar membrane, EC 3.1.3.4, 3.1.3.81
   H2O + 1-acyl-sn-glycerol 3-phosphate (16:1) => phosphate + 1-monoglyceride (16:1)  (vacuolar membrane)
   Genes: A0A3F2YA23_DEKBR

491. lysoPA phosphatase (18:0), vacuolar membrane, EC 3.1.3.4, 3.1.3.81
   H2O + 1-acyl-sn-glycerol 3-phosphate (18:0) => phosphate + 1-monoglyceride (18:0)  (vacuolar membrane)
   Genes: A0A3F2YA23_DEKBR

492. lysoPA phosphatase (18:1), vacuolar membrane, EC 3.1.3.4, 3.1.3.81
   H2O + 1-acyl-sn-glycerol 3-phosphate (18:1) => phosphate + 1-monoglyceride (18:1)  (vacuolar membrane)
   Genes: A0A3F2YA23_DEKBR

493. TAG lipase (1-16:0, 2-16:1, 3-16:0), lipid particle, EC 3.1.1.-, 3.1.1.3
   triglyceride (1-16:0, 2-16:1, 3-16:0) + H2O => H+ + palmitate + diglyceride (1-16:0, 2-16:1)  (lipid particle)
   Genes: A0A3F2Y7W8_DEKBR or A0A3F2Y911_DEKBR

494. TAG lipase (1-16:0, 2-16:1, 3-16:1), lipid particle, EC 3.1.1.-, 3.1.1.3
   triglyceride (1-16:0, 2-16:1, 3-16:1) + H2O => H+ + palmitoleate + diglyceride (1-16:0, 2-16:1)  (lipid particle)
   Genes: A0A3F2Y7W8_DEKBR or A0A3F2Y911_DEKBR

495. TAG lipase (1-16:0, 2-16:1, 3-18:0), lipid particle, EC 3.1.1.-, 3.1.1.3
   triglyceride (1-16:0, 2-16:1, 3-18:0) + H2O => H+ + stearate + diglyceride (1-16:0, 2-16:1)  (lipid particle)
   Genes: A0A3F2Y7W8_DEKBR or A0A3F2Y911_DEKBR

496. TAG lipase (1-16:0, 2-16:1, 3-18:1), lipid particle, EC 3.1.1.-, 3.1.1.3
   triglyceride (1-16:0, 2-16:1, 3-18:1) + H2O => H+ + oleate + diglyceride (1-16:0, 2-16:1)  (lipid particle)
   Genes: A0A3F2Y7W8_DEKBR or A0A3F2Y911_DEKBR

497. TAG lipase (1-16:1, 2-16:1, 3-16:0), lipid particle, EC 3.1.1.-, 3.1.1.3
   triglyceride (1-16:1, 2-16:1, 3-16:0) + H2O => H+ + palmitate + diglyceride (1-16:1, 2-16:1)  (lipid particle)
   Genes: A0A3F2Y7W8_DEKBR or A0A3F2Y911_DEKBR

498. TAG lipase (1-16:1, 2-16:1, 3-16:1), lipid particle, EC 3.1.1.-, 3.1.1.3
   triglyceride (1-16:1, 2-16:1, 3-16:1) + H2O => H+ + palmitoleate + diglyceride (1-16:1, 2-16:1)  (lipid particle)
   Genes: A0A3F2Y7W8_DEKBR or A0A3F2Y911_DEKBR

499. TAG lipase (1-16:1, 2-16:1, 3-18:0), lipid particle, EC 3.1.1.-, 3.1.1.3
   triglyceride (1-16:1, 2-16:1, 3-18:0) + H2O => H+ + stearate + diglyceride (1-16:1, 2-16:1)  (lipid particle)
   Genes: A0A3F2Y7W8_DEKBR or A0A3F2Y911_DEKBR

500. TAG lipase (1-16:1, 2-16:1, 3-18:1), lipid particle, EC 3.1.1.-, 3.1.1.3
   triglyceride (1-16:1, 2-16:1, 3-18:1) + H2O => H+ + oleate + diglyceride (1-16:1, 2-16:1)  (lipid particle)
   Genes: A0A3F2Y7W8_DEKBR or A0A3F2Y911_DEKBR

501. TAG lipase (1-18:0, 2-16:1, 3-16:0), lipid particle, EC 3.1.1.-, 3.1.1.3
   triglyceride (1-18:0, 2-16:1, 3-16:0) + H2O => H+ + palmitate + diglyceride (1-18:0, 2-16:1)  (lipid particle)
   Genes: A0A3F2Y7W8_DEKBR or A0A3F2Y911_DEKBR

502. TAG lipase (1-18:0, 2-16:1, 3-16:1), lipid particle, EC 3.1.1.-, 3.1.1.3
   triglyceride (1-18:0, 2-16:1, 3-16:1) + H2O => H+ + palmitoleate + diglyceride (1-18:0, 2-16:1)  (lipid particle)
   Genes: A0A3F2Y7W8_DEKBR or A0A3F2Y911_DEKBR

503. TAG lipase (1-18:0, 2-16:1, 3-18:0), lipid particle, EC 3.1.1.-, 3.1.1.3
   triglyceride (1-18:0, 2-16:1, 3-18:0) + H2O => H+ + stearate + diglyceride (1-18:0, 2-16:1)  (lipid particle)
   Genes: A0A3F2Y7W8_DEKBR or A0A3F2Y911_DEKBR

504. TAG lipase (1-18:0, 2-16:1, 3-18:1), lipid particle, EC 3.1.1.-, 3.1.1.3
   triglyceride (1-18:0, 2-16:1, 3-18:1) + H2O => H+ + oleate + diglyceride (1-18:0, 2-16:1)  (lipid particle)
   Genes: A0A3F2Y7W8_DEKBR or A0A3F2Y911_DEKBR

505. TAG lipase (1-18:1, 2-16:1, 3-16:0), lipid particle, EC 3.1.1.-, 3.1.1.3
   triglyceride (1-18:1, 2-16:1, 3-16:0) + H2O => H+ + palmitate + diglyceride (1-18:1, 2-16:1)  (lipid particle)
   Genes: A0A3F2Y7W8_DEKBR or A0A3F2Y911_DEKBR

506. TAG lipase (1-18:1, 2-16:1, 3-16:1), lipid particle, EC 3.1.1.-, 3.1.1.3
   triglyceride (1-18:1, 2-16:1, 3-16:1) + H2O => H+ + palmitoleate + diglyceride (1-18:1, 2-16:1)  (lipid particle)
   Genes: A0A3F2Y7W8_DEKBR or A0A3F2Y911_DEKBR

507. TAG lipase (1-18:1, 2-16:1, 3-18:0), lipid particle, EC 3.1.1.-, 3.1.1.3
   triglyceride (1-18:1, 2-16:1, 3-18:0) + H2O => H+ + stearate + diglyceride (1-18:1, 2-16:1)  (lipid particle)
   Genes: A0A3F2Y7W8_DEKBR or A0A3F2Y911_DEKBR

508. TAG lipase (1-18:1, 2-16:1, 3-18:1), lipid particle, EC 3.1.1.-, 3.1.1.3
   triglyceride (1-18:1, 2-16:1, 3-18:1) + H2O => H+ + oleate + diglyceride (1-18:1, 2-16:1)  (lipid particle)
   Genes: A0A3F2Y7W8_DEKBR or A0A3F2Y911_DEKBR

509. TAG lipase (1-16:0, 2-18:1, 3-16:0), lipid particle, EC 3.1.1.-, 3.1.1.3
   triglyceride (1-16:0, 2-18:1, 3-16:0) + H2O => H+ + palmitate + diglyceride (1-16:0, 2-18:1)  (lipid particle)
   Genes: A0A3F2Y7W8_DEKBR or A0A3F2Y911_DEKBR

510. TAG lipase (1-16:0, 2-18:1, 3-16:1), lipid particle, EC 3.1.1.-, 3.1.1.3
   triglyceride (1-16:0, 2-18:1, 3-16:1) + H2O => H+ + palmitoleate + diglyceride (1-16:0, 2-18:1)  (lipid particle)
   Genes: A0A3F2Y7W8_DEKBR or A0A3F2Y911_DEKBR

511. TAG lipase (1-16:0, 2-18:1, 3-18:0), lipid particle, EC 3.1.1.-, 3.1.1.3
   triglyceride (1-16:0, 2-18:1, 3-18:0) + H2O => H+ + stearate + diglyceride (1-16:0, 2-18:1)  (lipid particle)
   Genes: A0A3F2Y7W8_DEKBR or A0A3F2Y911_DEKBR

512. TAG lipase (1-16:0, 2-18:1, 3-18:1), lipid particle, EC 3.1.1.-, 3.1.1.3
   triglyceride (1-16:0, 2-18:1, 3-18:1) + H2O => H+ + oleate + diglyceride (1-16:0, 2-18:1)  (lipid particle)
   Genes: A0A3F2Y7W8_DEKBR or A0A3F2Y911_DEKBR

513. TAG lipase (1-16:1, 2-18:1, 3-16:0), lipid particle, EC 3.1.1.-, 3.1.1.3
   triglyceride (1-16:1, 2-18:1, 3-16:0) + H2O => H+ + palmitate + diglyceride (1-16:1, 2-18:1)  (lipid particle)
   Genes: A0A3F2Y7W8_DEKBR or A0A3F2Y911_DEKBR

514. TAG lipase (1-16:1, 2-18:1, 3-16:1), lipid particle, EC 3.1.1.-, 3.1.1.3
   triglyceride (1-16:1, 2-18:1, 3-16:1) + H2O => H+ + palmitoleate + diglyceride (1-16:1, 2-18:1)  (lipid particle)
   Genes: A0A3F2Y7W8_DEKBR or A0A3F2Y911_DEKBR

515. TAG lipase (1-16:1, 2-18:1, 3-18:0), lipid particle, EC 3.1.1.-, 3.1.1.3
   triglyceride (1-16:1, 2-18:1, 3-18:0) + H2O => H+ + stearate + diglyceride (1-16:1, 2-18:1)  (lipid particle)
   Genes: A0A3F2Y7W8_DEKBR or A0A3F2Y911_DEKBR

516. TAG lipase (1-16:1, 2-18:1, 3-18:1), lipid particle, EC 3.1.1.-, 3.1.1.3
   triglyceride (1-16:1, 2-18:1, 3-18:1) + H2O => H+ + oleate + diglyceride (1-16:1, 2-18:1)  (lipid particle)
   Genes: A0A3F2Y7W8_DEKBR or A0A3F2Y911_DEKBR

517. TAG lipase (1-18:0, 2-18:1, 3-16:0), lipid particle, EC 3.1.1.-, 3.1.1.3
   triglyceride (1-18:0, 2-18:1, 3-16:0) + H2O => H+ + palmitate + diglyceride (1-18:0, 2-18:1)  (lipid particle)
   Genes: A0A3F2Y7W8_DEKBR or A0A3F2Y911_DEKBR

518. TAG lipase (1-18:0, 2-18:1, 3-16:1), lipid particle, EC 3.1.1.-, 3.1.1.3
   triglyceride (1-18:0, 2-18:1, 3-16:1) + H2O => H+ + palmitoleate + diglyceride (1-18:0, 2-18:1)  (lipid particle)
   Genes: A0A3F2Y7W8_DEKBR or A0A3F2Y911_DEKBR

519. TAG lipase (1-18:0, 2-18:1, 3-18:0), lipid particle, EC 3.1.1.-, 3.1.1.3
   triglyceride (1-18:0, 2-18:1, 3-18:0) + H2O => H+ + stearate + diglyceride (1-18:0, 2-18:1)  (lipid particle)
   Genes: A0A3F2Y7W8_DEKBR or A0A3F2Y911_DEKBR

520. TAG lipase (1-18:0, 2-18:1, 3-18:1), lipid particle, EC 3.1.1.-, 3.1.1.3
   triglyceride (1-18:0, 2-18:1, 3-18:1) + H2O => H+ + oleate + diglyceride (1-18:0, 2-18:1)  (lipid particle)
   Genes: A0A3F2Y7W8_DEKBR or A0A3F2Y911_DEKBR

521. TAG lipase (1-18:1, 2-18:1, 3-16:0), lipid particle, EC 3.1.1.-, 3.1.1.3
   triglyceride (1-18:1, 2-18:1, 3-16:0) + H2O => H+ + palmitate + diglyceride (1-18:1, 2-18:1)  (lipid particle)
   Genes: A0A3F2Y7W8_DEKBR or A0A3F2Y911_DEKBR

522. TAG lipase (1-18:1, 2-18:1, 3-16:1), lipid particle, EC 3.1.1.-, 3.1.1.3
   triglyceride (1-18:1, 2-18:1, 3-16:1) + H2O => H+ + palmitoleate + diglyceride (1-18:1, 2-18:1)  (lipid particle)
   Genes: A0A3F2Y7W8_DEKBR or A0A3F2Y911_DEKBR

523. TAG lipase (1-18:1, 2-18:1, 3-18:0), lipid particle, EC 3.1.1.-, 3.1.1.3
   triglyceride (1-18:1, 2-18:1, 3-18:0) + H2O => H+ + stearate + diglyceride (1-18:1, 2-18:1)  (lipid particle)
   Genes: A0A3F2Y7W8_DEKBR or A0A3F2Y911_DEKBR

524. TAG lipase (1-18:1, 2-18:1, 3-18:1), lipid particle, EC 3.1.1.-, 3.1.1.3
   triglyceride (1-18:1, 2-18:1, 3-18:1) + H2O => H+ + oleate + diglyceride (1-18:1, 2-18:1)  (lipid particle)
   Genes: A0A3F2Y7W8_DEKBR or A0A3F2Y911_DEKBR

525. FMN adenylyltransferase, EC 2.7.7.2
   ATP + FMN + H+ => diphosphate + FAD  (cytoplasm)
   Genes: A0A3F2XZF7_DEKBR
   KEGG R00161; MetaNetX MNXR95501

526. glycerol-3-phosphate dehydrogenase (fad), EC 1.1.5.3
   FAD + glycerol 3-phosphate => dihydroxyacetone phosphate + FADH2  (mitochondrion)
   Genes: A0A3F2Y9X1_DEKBR
   KEGG R00848; MetaNetX MNXR99875

527. glycerol-3-phosphate dehydrogenase (NAD), EC 1.1.1.8
   dihydroxyacetone phosphate + H+ + NADH => glycerol 3-phosphate + NAD  (mitochondrion)
   Genes: A0A3F2Y141_DEKBR
   KEGG R00842; MetaNetX MNXR99876

528. riboflavin kinase, EC 2.7.1.26
   ATP + riboflavin => ADP + FMN + H+  (cytoplasm)
   Genes: A0A3F2Y9R8_DEKBR
   KEGG R00549; MetaNetX MNXR103429

529. riboflavin synthase, EC 2.5.1.78
   2-hydroxy-3-oxobutyl phosphate + 5-amino-6-(D-ribitylamino)uracil => 6,7-dimethyl-8-(1-D-ribityl)lumazine + 2 H2O + phosphate  (cytoplasm)
   Genes: A0A3F2XWQ3_DEKBR
   KEGG R04457; MetaNetX MNXR97501

530. riboflavin synthase, EC 2.5.1.9
   2 6,7-dimethyl-8-(1-D-ribityl)lumazine => 5-amino-6-(D-ribitylamino)uracil + riboflavin  (cytoplasm)
   Genes: A0A3F2Y5K4_DEKBR
   KEGG R00066; MetaNetX MNXR103430

Subsystem: Biosynthesis of secondary metabolites